Cytoskeleton organisation > actin and tubulin folding > Prefoldin co-chaperone complex > component PFD6
Chlamydomonas reinhardtii, MapMan bin assignment (PLAZA 5.0)

Identifier: 20.3.2.6
Parent bin: Cytoskeleton organisation > actin and tubulin folding > Prefoldin co-chaperone complex

Genes assigned to this bin (1):
- CHLRE_12g502750v5 (uncharacterized protein)
